Phytoene biosynthesis in Streptomyces silvensis

Class: Carotenoid biosynthesis. Proteins placed by automatic annotation (unreviewed entries).

Other members. Genes: AT728_36230 (A0A0W7WV03)
